# Methane metabolism - Acidaminococcus fermentans
KEGG pathway afn00680
Organism: Acidaminococcus fermentans (Prokaryotes > Bacteria > other Bacillota > Acidaminococcus)
Projected from a reference pathway through KEGG orthologs, so not all of it need apply to this organism.
Class: Metabolism > Energy metabolism

[Serine biosynthesis, glycerate-3P => serine (module M00020, partly present)]
(1) 3-Phospho-D-glycerate => 3-Phosphonooxypyruvate. 3-Phospho-D-glycerate + NAD+ <=> 3-Phosphonooxypyruvate + NADH + H+ (R01513, EC 1.1.1.95). Catalysed by D-3-phosphoglycerate dehydrogenase / 2-oxoglutarate reductase: Acfer_0068, Acfer_0073, Acfer_2029, Acfer_2034.
(2) 3-Phosphonooxypyruvate => O-Phospho-L-serine. O-Phospho-L-serine + 2-Oxoglutarate <=> 3-Phosphonooxypyruvate + L-Glutamate (R04173, EC 2.6.1.52). Catalysed by phosphoserine aminotransferase: Acfer_0221.
(3) O-Phospho-L-serine => L-Serine. Reaction R00582. No gene is listed for this step.

[Formaldehyde assimilation, ribulose monophosphate pathway (module M00345, partly present)]
(1) D-Ribulose 5-phosphate + Formaldehyde => D-arabino-Hex-3-ulose 6-phosphate. Reaction R05338. No gene is listed for this step.
(2) D-arabino-Hex-3-ulose 6-phosphate => D-Fructose 6-phosphate. Reaction R05339. No gene is listed for this step.
(3) D-Fructose 6-phosphate => D-Fructose 1,6-bisphosphate. ATP + D-Fructose 6-phosphate <=> ADP + D-Fructose 1,6-bisphosphate (R00756, EC 2.7.1.11). Catalysed by ATP-dependent phosphofructokinase / diphosphate-dependent phosphofructokinase: Acfer_0254.
(4) D-Fructose 1,6-bisphosphate <=> D-Glyceraldehyde 3-phosphate. D-Fructose 1,6-bisphosphate <=> Glycerone phosphate + D-Glyceraldehyde 3-phosphate (R01068, EC 4.1.2.13). Catalysed by fructose-bisphosphate aldolase, class II: Acfer_0998.

[Further reactions]
* Glycine => L-Serine. 5,10-Methylenetetrahydrofolate + Glycine + H2O <=> Tetrahydrofolate + L-Serine (R00945, EC 2.1.2.1). Catalysed by glycine hydroxymethyltransferase: Acfer_0426.
* D-Glycerate => 2-Phospho-D-glycerate. D-Glycerate + ATP <=> 2-Phospho-D-glycerate + ADP (R08572, EC 2.7.1.165). Catalysed by glycerate 2-kinase: Acfer_1604.
* 2-Phospho-D-glycerate <=> Phosphoenolpyruvate. 2-Phospho-D-glycerate <=> Phosphoenolpyruvate + H2O (R00658, EC 4.2.1.11). Catalysed by enolase 1/2/3: Acfer_0933.
* Acetate <=> Acetyl phosphate. ATP + Acetate <=> ADP + Acetyl phosphate (R00315, EC 2.7.2.1). Catalysed by acetate kinase: Acfer_1400.
* Acetyl phosphate <=> Acetyl-CoA. Acetyl-CoA + Orthophosphate <=> CoA + Acetyl phosphate (R00230, EC 2.3.1.8). Catalysed by phosphate acetyltransferase: Acfer_1471.
* D-Fructose 1,6-bisphosphate => D-Fructose 6-phosphate. D-Fructose 1,6-bisphosphate + H2O <=> D-Fructose 6-phosphate + Orthophosphate (R00762, EC 3.1.3.11). Catalysed by fructose-1,6-bisphosphatase II: Acfer_1621.
* L-Serine => 5,10-Methylenetetrahydromethanopterin. L-Serine + 5,6,7,8-Tetrahydromethanopterin <=> 5,10-Methylenetetrahydromethanopterin + Glycine + H2O (R09099, EC 2.1.2.1). Catalysed by glycine hydroxymethyltransferase: Acfer_0426.
* 2-Phospho-D-glycerate <=> 3-Phospho-D-glycerate (R01518, EC 5.4.2.12). Catalysed by 2,3-bisphosphoglycerate-independent phosphoglycerate mutase: Acfer_0932.
* Pyruvate => Phosphoenolpyruvate. ATP + Pyruvate + H2O <=> AMP + Phosphoenolpyruvate + Orthophosphate (R00199, EC 2.7.9.2). Catalysed by pyruvate, water dikinase: Acfer_1785.
